Isopentenyl diphosphate biosynthesis via DXP pathway in Secundilactobacillus kimchicus JCM 15530

Class: Isoprenoid biosynthesis. Proteins placed by automatic annotation (unreviewed entries).

Sub-pathway: isopentenyl diphosphate from 1-deoxy-D-xylulose 5-phosphate
Step 3 of 6: 4-(cytidine 5'-diphospho)-2-C-methyl-D-erythritol kinase (EC 2.7.1.148). Genes: ispE (FC96_GL000764, A0A0R1HW52)
  4-CDP-2-C-methyl-D-erythritol + ATP = 4-CDP-2-C-methyl-D-erythritol 2-phosphate + ADP + H(+) [RHEA:18437]
